Organism: Limnobaculum parvum. Proteins placed by automatic annotation (unreviewed entries).

Sub-pathway: L-homoserine from L-aspartate
Step 1 of 3: aspartate kinase (EC 2.7.2.4). Genes: HYN51_07885 (A0A2Y9TY69)
  L-aspartate + ATP = 4-phospho-L-aspartate + ADP [RHEA:23776]
Step 1 of 3: aspartate kinase (EC 2.7.2.4); homoserine dehydrogenase (EC 1.1.1.3). Genes: metL (HYN51_10980, A0A2Y9TZC4), HYN51_05965 (A0A2Y9U1V0)
  L-aspartate + ATP = 4-phospho-L-aspartate + ADP [RHEA:23776]
  L-homoserine + NAD(+) = L-aspartate 4-semialdehyde + NADH + H(+) [RHEA:15757]
  L-homoserine + NADP(+) = L-aspartate 4-semialdehyde + NADPH + H(+) [RHEA:15761]
Step 2 of 3: aspartate-semialdehyde dehydrogenase (EC 1.2.1.11). Genes: asd (HYN51_08585, A0A2Y9TYJ5)
  L-aspartate 4-semialdehyde + phosphate + NADP(+) = 4-phospho-L-aspartate + NADPH + H(+) [RHEA:24284]

Sub-pathway: L-methionine from L-homocysteine (MetH route)
Step 1 of 1: methionine synthase (EC 2.1.1.13). Genes: HYN51_07895 (A0A2Y9TXZ0)
  (6S)-5-methyl-5,6,7,8-tetrahydrofolate + L-homocysteine = (6S)-5,6,7,8-tetrahydrofolate + L-methionine [RHEA:11172]

Sub-pathway: O-succinyl-L-homoserine from L-homoserine
Step 1 of 1: homoserine O-succinyltransferase (EC 2.3.1.46). Genes: metAS (HYN51_07900, A0A2Y9TXN6)
  L-homoserine + succinyl-CoA = O-succinyl-L-homoserine + CoA [RHEA:22008]

Pathway: L-methionine biosynthesis via de novo pathway (amino-acid biosynthesis) in Limnobaculum parvum.
